Fluorobenzoate degradation - Thermobispora bispora
KEGG pathway tbi00364
Organism: Thermobispora bispora (Prokaryotes > Bacteria > Actinomycetota > Thermobispora)
Projected from a reference pathway through KEGG orthologs, so not all of it need apply to this organism.
Class: Metabolism > Xenobiotics biodegradation and metabolism

## Reactions
  5-Fluoromuconolactone => 2-Maleylacetate. 5-Fluoromuconolactone + H2O <=> 2-Maleylacetate + Hydrofluoric acid (R08120, EC 3.1.1.45). Catalysed by carboxymethylenebutenolidase: Tbis_2726.
  4-Fluoromuconolactone => 2-Maleylacetate. 4-Fluoromuconolactone + H2O <=> 2-Maleylacetate + Hydrofluoric acid (R08121, EC 3.1.1.45). Catalysed by carboxymethylenebutenolidase: Tbis_2726.
